AGORA2 Acinetobacter pittii WC 136: Methionine and cysteine metabolism
Organism: Acinetobacter pittii WC 136
20 reactions and 27 genes.

- O-Acetyl-L-homoserine + Reduced thioredoxin + thiosulfate(2-) <-> Acetate + H+ + L-homocysteine + Sulfite + Oxidized thioredoxin in the cytosol. O-Acetyl-L-homoserine acetate-lyase (EC 2.5.1.49), encoded by Acinetobacter_pittii_WC_136__.RAST.CDS.1699 or Acinetobacter_pittii_WC_136__.RAST.CDS.4090.
- O-Acetyl-L-serine + Reduced thioredoxin + thiosulfate(2-) <-> Acetate + L-cysteine + H+ + Sulfite + Oxidized thioredoxin in the cytosol. cysteine synthase (Thiosulfate) (EC 2.5.1.47), encoded by Acinetobacter_pittii_WC_136__.RAST.CDS.3780 or Acinetobacter_pittii_WC_136__.RAST.CDS.1067.
- L-cysteine + H2O -> Hydrogen sulfide + Ammonium + Pyruvate in the cytosol. Cysteine Desulfhydrase (EC 4.4.1.1), encoded by Acinetobacter_pittii_WC_136__.RAST.CDS.1554.
- O-Acetyl-L-homoserine + Hydrogen sulfide -> Acetate + H+ + L-homocysteine in the cytosol. O-acetylhomoserine (thiol)-lyase (EC 2.5.1.49), encoded by 903916.3.1679.peg or 903916.3.3986.peg.
- S-Adenosyl-L-homocysteine + H2O <-> Adenosine + L-homocysteine in the cytosol. Adenosylhomocysteinase (EC 3.3.1.1), encoded by Acinetobacter_pittii_WC_136__.RAST.CDS.2252.
- L-homocysteine + L-serine -> L-cystathionine + H2O in the cytosol. Cystathionine Beta-Synthase (EC 4.2.1.22), encoded by 903916.3.1786_7.peg or 903916.3.3679_5.peg.
- L-cystathionine + H2O -> L-homocysteine + Ammonium + Pyruvate in the cytosol. cystathionine b-lyase (EC 4.4.1.8), encoded by 903916.3.1535_18.peg.
- S-Adenosyl-L-methionine + L-homocysteine -> S-Adenosyl-L-homocysteine + H+ + L-methionine in the cytosol. homocysteine S-methyltransferase (EC 2.1.1.10), encoded by 903916.3.2064.peg.
- 5 Methyltetrahydropteroyltri L glutamate + S-Adenosyl-L-homocysteine + H+ <-> S-Adenosyl-L-methionine + Tetrahydropteroyltri L glutamate in the cytosol. Methyltransferase (EC 2.1.1.-), encoded by Acinetobacter_pittii_WC_136__.RAST.CDS.1174.
- S-Adenosyl-L-homocysteine + H2O <-> Adenine + S-Ribosyl-L-homocysteine in the cytosol. S-adenosylhomocysteine nucleosidase reversible (EC 3.2.2.9), encoded by (Acinetobacter_pittii_WC_136__.RAST.CDS.3361 or Acinetobacter_pittii_WC_136__.RAST.CDS.3261) and (Acinetobacter_pittii_WC_136__.RAST.CDS.3361 or Acinetobacter_pittii_WC_136__.RAST.CDS.3261).
- ATP + H2O + L-methionine -> S-Adenosyl-L-methionine + phosphate + Diphosphate in the cytosol. Methionine Adenosyltransferase (EC 2.5.1.6), encoded by Acinetobacter_pittii_WC_136__.RAST.CDS.3691.
- L-Methionine Sulfoxide + Reduced thioredoxin <-> H2O + L-methionine + Oxidized thioredoxin in the cytosol. L-methionine-S-oxide reductase, reversible (EC 1.8.4.13, 1.8.4.14), encoded by Acinetobacter_pittii_WC_136__.RAST.CDS.2965 or Acinetobacter_pittii_WC_136__.RAST.CDS.618 or Acinetobacter_pittii_WC_136__.RAST.CDS.2971 or Acinetobacter_pittii_WC_136__.RAST.CDS.2330.
- L-homocysteine + S-Methyl-L-methionine -> H+ + 2 L-methionine in the cytosol. Homocysteine Methyltransferase (EC 2.1.1.10), encoded by Acinetobacter_pittii_WC_136__.RAST.CDS.2097.
- 5-Methyltetrahydrofolate + L-homocysteine -> H+ + L-methionine + 5,6,7,8-Tetrahydrofolate in the cytosol. Methionine Synthase (EC 2.1.1.13), encoded by 903916.3.2015.peg.
- O-Acetyl-L-serine + Hydrogen sulfide -> Acetate + L-cysteine + H+ in the cytosol. cysteine synthase (EC 2.5.1.47), encoded by 903916.3.1786_7.peg or 903916.3.3679_5.peg.
- Hydrogen sulfide + O-Succinyl-L-homoserine -> H+ + L-homocysteine + Succinate in the cytosol. O-succinylhomoserine lyase (H2S), irreversible (EC 4.2.99.9), encoded by Acinetobacter_pittii_WC_136__.RAST.CDS.4090 or Acinetobacter_pittii_WC_136__.RAST.CDS.1699.
- L-homoserine + Succinyl-CoA -> CoA + O-Succinyl-L-homoserine in the cytosol. homoserine O-succinyltransferase (EC 2.3.1.46), encoded by 903916.3.586.peg.
- Phosphoadenosine phosphosulfate + Reduced thioredoxin -> 2 H+ + adenosine 3,5-bismonophosphate(4-) + Sulfite + Oxidized thioredoxin in the cytosol. RE3009C, encoded by Acinetobacter_pittii_WC_136__.RAST.CDS.1403 and Acinetobacter_pittii_WC_136__.RAST.CDS.1403.
- Acetyl-CoA + L-serine -> O-Acetyl-L-serine + CoA in the cytosol. Serine acetyltransferase (EC 2.3.1.30), encoded by 903916.3.328_1.peg or 903916.3.386_1.peg.
- L-serine -> Ammonium + Pyruvate in the cytosol. L-Serine Ammonia-Lyase Ec:4.3.1.17, encoded by Acinetobacter_pittii_WC_136__.RAST.CDS.492 and Acinetobacter_pittii_WC_136__.RAST.CDS.492.